A KEGG organism pathway
Organism: Pseudomonas tussilaginis (Prokaryotes > Bacteria > other Gammaproteobacteria > Pseudomonas)
Genes are placed on KEGG's reference pathway by orthology. The organism may not use every step.
Only part of this genome's gene assignments is listed here.

## Reactions
* 4-Hydroxyphenylglyoxylate => 4-Hydroxybenzaldehyde. 4-Hydroxyphenylglyoxylate <=> 4-Hydroxybenzaldehyde + CO2 (R02672, EC 4.1.1.7). Catalysed by benzoylformate decarboxylase: mdlC (QC631_012700).
* alpha-Oxo-benzeneacetic acid => Benzaldehyde. alpha-Oxo-benzeneacetic acid <=> Benzaldehyde + CO2 (R01764, EC 4.1.1.7). Catalysed by benzoylformate decarboxylase: mdlC.
* Phenol => 4-Hydroxybenzoate. 4-Hydroxybenzoate <=> Phenol + CO2 (R01238, EC 4.1.1.61). Catalysed by flavin prenyltransferase: ubiX (QC631_002360).

The pathway described above: Aminobenzoate degradation - Pseudomonas tussilaginis
KEGG pathway ptus00627
Class: Metabolism > Xenobiotics biodegradation and metabolism
